Hydrogen sulfide biosynthesis in Paenibacillus rigui

Class: Sulfur metabolism. Proteins placed by automatic annotation (unreviewed entries).

Sub-pathway: sulfite from sulfate
Step 1 of 3: sulfate adenylyltransferase (EC 2.7.7.4). Genes: sat (CF651_27260, A0A229UII4), cysD (CF651_11035, A0A229URQ7)
  sulfate + ATP + H(+) = adenosine 5'-phosphosulfate + diphosphate [RHEA:18133]
Step 2 of 3: adenylyl-sulfate kinase (EC 2.7.1.25). Genes: cysC (CF651_23840, A0A229UK64), cysC (CF651_07785, A0A229UTT7)
  adenosine 5'-phosphosulfate + ATP = 3'-phosphoadenylyl sulfate + ADP + H(+) [RHEA:24152]

Sub-pathway: hydrogen sulfide from sulfite (NADPH route)
Step 1 of 1: assimilatory sulfite reductase (NADPH) (EC 1.8.1.2). Genes: cysI (CF651_05450, A0A229UUQ0)
  hydrogen sulfide + 3 NADP(+) + 3 H2O = sulfite + 3 NADPH + 4 H(+) [RHEA:13801]
